L-rhamnose metabolism in Paracoccus methylarcula

Class: Carbohydrate metabolism. Proteins placed by automatic annotation (unreviewed entries).

Member: L-rhamnose mutarotase (EC 5.1.3.32). Genes: rhaM (A7A09_002995, A0A3R7NZN7)
  alpha-L-rhamnose = beta-L-rhamnose [RHEA:25584]
